Organism: Brassica oleracea
Source: PlantRegMap
Method: promoter motif matches that lie in conserved elements or pass the FunTFBS conservation filter

Targets with a functional binding site (FunTFBS) (23):
LOC106292263, LOC106296900, LOC106298769, LOC106299418, LOC106306657, LOC106307997, LOC106308072, LOC106308091, LOC106310314, LOC106311373, LOC106313075, LOC106313946, LOC106318984, LOC106320765, LOC106324538, LOC106326241, LOC106329336, LOC106332207, LOC106333384, LOC106334916, LOC106335571, LOC106341488, LOC106343235

Targets with a motif in a conserved element (157):
LOC106292631 LOC106293457 LOC106293715 LOC106294765 LOC106294821 LOC106294963 LOC106295131 LOC106295625 LOC106295868 LOC106296026 LOC106296254 LOC106296296 LOC106296622 LOC106296656 LOC106297114 LOC106297507 LOC106299018 LOC106299122 LOC106299476 LOC106299589 LOC106299594 LOC106299671 LOC106299923 LOC106300228 LOC106300299
LOC106300372 LOC106300595 LOC106300635 LOC106300690 LOC106301067 LOC106301246 LOC106301281 LOC106301778 LOC106302901 LOC106303210 LOC106303211 LOC106303221 LOC106303563 LOC106303689 LOC106303732 LOC106304545 LOC106304728 LOC106305599 LOC106307454 LOC106307645 LOC106308195 LOC106308276 LOC106308302 LOC106308378 LOC106309076
LOC106309143 LOC106309401 LOC106309607 LOC106310876 LOC106311089 LOC106311247 LOC106311267 LOC106311382 LOC106311631 LOC106311787 LOC106311962 LOC106312334 LOC106312592 LOC106312659 LOC106312696 LOC106313298 LOC106313392 LOC106313515 LOC106313585 LOC106313601 LOC106313809 LOC106313881 LOC106315366 LOC106315711 LOC106315923
LOC106315938 LOC106316551 LOC106317253 LOC106317587 LOC106318199 LOC106318225 LOC106318237 LOC106319223 LOC106319260 LOC106319273 LOC106319385 LOC106319787 LOC106321216 LOC106321247 LOC106321331 LOC106322442 LOC106322892 LOC106323396 LOC106324069 LOC106324345 LOC106324656 LOC106325309 LOC106325328 LOC106325567 LOC106325834
LOC106326335 LOC106326842 LOC106326970 LOC106327562 LOC106328107 LOC106328253 LOC106328671 LOC106328838 LOC106328966 LOC106329516 LOC106329673 LOC106330111 LOC106330972 LOC106331008 LOC106331110 LOC106331470 LOC106331699 LOC106332181 LOC106332517 LOC106332696 LOC106333517 LOC106333598 LOC106333830 LOC106333859 LOC106333956
LOC106334344 LOC106334435 LOC106334494 LOC106334576 LOC106334580 LOC106335047 LOC106335139 LOC106335532 LOC106335653 LOC106336485 LOC106336759 LOC106337067 LOC106337080 LOC106337265 LOC106339705 LOC106340717 LOC106341053 LOC106341397 LOC106341656 LOC106341794 LOC106341958 LOC106342446 LOC106342639 LOC106342751 LOC106342963
LOC106343137 LOC106343331 LOC106343920 LOC106343934 LOC106344152 LOC106344891 TRNAP-AGG

Regulon: LOC106344058 targets
Product: NAC domain-containing protein 55
